# Acylcarnitine 5-hydroxy-2-propylpentanoylcarnitine (SMP0123563, PW125019)

Organism: Homo sapiens
Category: Metabolite Pathway / Metabolic

## Description
5-hydroxy-2-propylpentanoylcarnitine is an acylcarnitine. The general role of acylcarnitines is to transport acyl-groups, organic acids and fatty acids, from the cytoplasm into the mitochondria so that they can be broken down to produce energy. As part of this process, 5-hydroxy-2-propylpentanoic acid is first transported into the cell via the long-chain fatty acid transport protein 1 (FATP1). Once inside the cell it undergoes a reaction to form an acyl-CoA derivative called 5-hydroxy-2-propylpentanoyl-CoA. This reaction is facilitated by the long-chain fatty-acid CoA ligase 1 protein, which adds a CoA moiety to appropriate acyl groups. Many acyl-CoA groups will then further react with other zwitterionic compounds such as carnitine (to form acylcarnitines) and amino acids (to form acyl amides). The carnitine needed to form acylcarnitines inside the cell is transported into the cell by the organic cation/carnitine transporter 2. In forming an acylcarnitine derivative, 5-hydroxy-2-propylpentanoyl-CoA reacts with L-carnitine to form 5-hydroxy-2-propylpentanoylcarnitine. This reaction is catalyzed by carnitine O-palmitoyltransferase. This enzyme resides in the mitochondrial outer membrane. While this reaction takes place, the 5-hydroxy-2-propylpentanoylcarnitine is moved into the mitochondrial intermembrane space. Following the reaction, the newly synthesized acylcarnitine is transported into the mitochondrial matrix by a mitochondrial carnitine/acylcarnitine carrier protein found in the mitochondrial inner membrane. Once in the matrix, 5-hydroxy-2-propylpentanoylcarnitine can react with the carnitine O-palmitoyltransferase 2 enzyme found in the mitochondrial inner membrane to once again form 5-hydroxy-2-propylpentanoyl-CoA and L-carnitine. 5-hydroxy-2-propylpentanoyl-CoA then enters into the mitochondrial beta-oxidation pathway to form aceytl-CoA. Acetyl-CoA can go on to enter the TCA cycle, or it can react with L-carnitine to form L-acetylcarnitine in a reaction catalyzed by Carnitine O-acetyltransferase. This reaction can occur in both directions, and L-acetylcarnitine and CoA can react to form acetyl-CoA and L-carnitine in certain circumstances. Finally, acetyl-CoA in the cytosol can be catalyzed by acetyl-CoA carboxylase 1 to form malonyl-CoA, which inhibits the action of carnitine O-palmitoyltransferase 1, thereby preventing 5-hydroxy-2-propylpentanoylcarnitine from forming and thereby preventing it from being transported into the mitochondria.

## Reactions among these elements
1. Malonyl-CoA => Acetyl-CoA + Carbon dioxide; enzyme: Malonyl-CoA decarboxylase, mitochondrial (MLYCD)
2. Acetyl-CoA + L-Carnitine <=> L-Acetylcarnitine + Coenzyme A; enzyme: Carnitine O-acetyltransferase (CRAT)
3. L-Acetylcarnitine + L-Carnitine => Acetyl-CoA + Coenzyme A; enzyme: Carnitine O-acetyltransferase (CRAT)
4. Acetyl-CoA => Malonyl-CoA; enzyme: Acetyl-CoA carboxylase 1 (ACACA)

## Proteins
Carnitine O-palmitoyltransferase 1, liver isoform (CPT1A, P50416); Long-chain fatty acid transport protein 1 (SLC27A1, Q6PCB7); Mitochondrial carnitine/acylcarnitine carrier protein (SLC25A20, O43772); Long-chain-fatty-acid--CoA ligase 1 (ACSL1, P33121); Acetyl-CoA carboxylase 1 (ACACA, Q13085); Malonyl-CoA decarboxylase, mitochondrial (MLYCD, O95822); Carnitine O-palmitoyltransferase 2, mitochondrial (CPT2, P23786); Carnitine O-acetyltransferase (CRAT, P43155); Transporter

## Genes in the diagram
SLC22A5

## Compounds and other labels in the diagram
Acetyl-CoA; Adenosine monophosphate; Adenosine triphosphate; Biotin; Carbon dioxide; Coenzyme A; Fatty Acids; L-Acetylcarnitine; L-Carnitine; Magnesium; Malonyl-CoA; Manganese; Pyrophosphate

## References
PMID 1607358, PMID 8584017, PMID 14702039, PMID 12189492, PMID 7892212